Novobiocin biosynthesis - Ectothiorhodospira haloalkaliphila
KEGG pathway hhc00401
Organism: Ectothiorhodospira haloalkaliphila (Prokaryotes > Bacteria > other Gammaproteobacteria > Ectothiorhodospira)
Projected from a reference pathway through KEGG orthologs, so not all of it need apply to this organism.
Only part of this genome's gene assignments is listed here.
Class: Metabolism > Biosynthesis of other secondary metabolites

Reactions:
- L-Tyrosine <=> 3-(4-Hydroxyphenyl)pyruvate. L-Tyrosine + 2-Oxoglutarate <=> 3-(4-Hydroxyphenyl)pyruvate + L-Glutamate (R00734, EC 2.6.1.1, 2.6.1.9). Catalysed by aspartate aminotransferase: M911_06880; histidinol-phosphate aminotransferase: M911_02585, M911_08315.
- Prephenate => 3-(4-Hydroxyphenyl)pyruvate. Prephenate + NAD+ <=> 3-(4-Hydroxyphenyl)pyruvate + CO2 + NADH + H+ (R01728, EC 1.3.1.12). Catalysed by prephenate dehydrogenase: M911_08320.
